Lipid metabolism > glycerolipid biosynthesis > phosphatidate
Medicago truncatula, MapMan bin assignment (PLAZA 5.0)

Identifier: 5.2.1
Parent bin: Lipid metabolism > glycerolipid biosynthesis
Child terms with annotated genes: Lipid metabolism > glycerolipid biosynthesis > phosphatidate > plastidial phosphatidate biosynthesis (3); Lipid metabolism > glycerolipid biosynthesis > phosphatidate > endoplasmic reticulum phosphatidate biosynthesis (14); Lipid metabolism > glycerolipid biosynthesis > phosphatidate > mitochondrial lysophosphatidate biosynthesis (4); Lipid metabolism > glycerolipid biosynthesis > phosphatidate > diacylglycerol kinase (7); Lipid metabolism > glycerolipid biosynthesis > phosphatidate > lyso-glycerophospholipid acyltransferase (1)

Lipid metabolism > glycerolipid biosynthesis > phosphatidate > plastidial phosphatidate biosynthesis (3):
- Medtr5g029230
- Medtr5g043620
- Medtr5g067640

Lipid metabolism > glycerolipid biosynthesis > phosphatidate > endoplasmic reticulum phosphatidate biosynthesis (14):
- Medtr1g021925
- Medtr1g040500
- Medtr1g052685
- Medtr2g097980
- Medtr2g438210
- Medtr4g043650
- Medtr4g069140
- Medtr4g127910
- Medtr4g415290
- Medtr5g080360
- Medtr7g067380
- Medtr7g090970
- Medtr7g092280
- Medtr8g030620

Lipid metabolism > glycerolipid biosynthesis > phosphatidate > mitochondrial lysophosphatidate biosynthesis (4):
Medtr1g086650, Medtr3g448430, Medtr5g061520, Medtr5g091660

Lipid metabolism > glycerolipid biosynthesis > phosphatidate > diacylglycerol kinase (7):
- Medtr0026s0160
- Medtr2g089785
- Medtr4g045973
- Medtr4g109390
- Medtr4g129070
- Medtr8g094940
- Medtr8g464780

Lipid metabolism > glycerolipid biosynthesis > phosphatidate > lyso-glycerophospholipid acyltransferase (1):
- Medtr8g072400
